Organism: Scheffersomyces stipitis CBS 6054. Proteins placed by automatic annotation (unreviewed entries).

Member: thymidylate synthase (EC 2.1.1.45). Genes: TMP1 (PICST_37780, A3GG41)
  dUMP + (6R)-5,10-methylene-5,6,7,8-tetrahydrofolate = 7,8-dihydrofolate + dTMP [RHEA:12104]

Pathway: dTTP biosynthesis (pyrimidine metabolism) in Scheffersomyces stipitis CBS 6054.
